# Arginine and proline metabolism - Microcystis ichthyoblabe
KEGG pathway micd00330
Organism: Microcystis ichthyoblabe (Prokaryotes > Bacteria > Cyanobacteriota > Microcystis)
The steps and any description are KEGG's general ones. This genome's genes are matched to them by orthology.
Only part of this genome's gene assignments is listed here.
Class: Metabolism > Amino acid metabolism

Proline degradation, proline => glutamate (module M00970, complete in this genome):
Step 1: L-Proline => (S)-1-Pyrroline-5-carboxylate. L-Proline + Quinone <=> (S)-1-Pyrroline-5-carboxylate + Hydroquinone (R01253, EC 1.5.5.2). Catalysed by RHH-type transcriptional regulator, proline utilization regulon repressor / proline dehydrogenase / delta 1-pyrroline-5-carboxylate dehydrogenase: pruA (ACQY1Y_02630).
Step 2: (S)-1-Pyrroline-5-carboxylate <=> L-Glutamate 5-semialdehyde. L-Glutamate 5-semialdehyde <=> (S)-1-Pyrroline-5-carboxylate + H2O (R03314). Non-enzymatic.
Step 3: L-Glutamate 5-semialdehyde => L-Glutamate. L-Glutamate 5-semialdehyde + NADP+ + H2O <=> L-Glutamate + NADPH + H+ (R13148, EC 1.2.1.88). Catalysed by RHH-type transcriptional regulator, proline utilization regulon repressor / proline dehydrogenase / delta 1-pyrroline-5-carboxylate dehydrogenase: pruA.

Polyamine biosynthesis, arginine => agmatine => putrescine => spermidine (module M00133, partly present):
Step 1: L-Arginine => Agmatine. L-Arginine <=> Agmatine + CO2 (R00566, EC 4.1.1.19). Catalysed by arginine decarboxylase: speA (ACQY1Y_01080).
Step 2: Agmatine => Putrescine. Reaction R01157.
Step 3: New starting compound: S-Adenosyl-L-methionine => S-Adenosylmethioninamine. S-Adenosyl-L-methionine + H+ <=> S-Adenosylmethioninamine + CO2 (R00178, EC 4.1.1.50). Catalysed by S-adenosylmethionine decarboxylase: speD (ACQY1Y_17740).
Step 4: S-Adenosylmethioninamine + Putrescine => Spermidine. Reaction R01920.

Proline biosynthesis, glutamate => proline (module M00015, partly present):
Step 1: L-Glutamate => L-Glutamyl 5-phosphate. ATP + L-Glutamate <=> ADP + L-Glutamyl 5-phosphate (R00239, EC 2.7.2.11). Catalysed by glutamate 5-kinase: proB (ACQY1Y_11155).
Step 2: L-Glutamyl 5-phosphate => L-Glutamate 5-semialdehyde. Reaction R03313.
Step 3: L-Glutamate 5-semialdehyde <=> (S)-1-Pyrroline-5-carboxylate. L-Glutamate 5-semialdehyde <=> (S)-1-Pyrroline-5-carboxylate + H2O (R03314). Non-enzymatic.
Step 4: (S)-1-Pyrroline-5-carboxylate <=> L-Proline. L-Proline + NADP+ <=> (S)-1-Pyrroline-5-carboxylate + NADPH + H+ (R01251, EC 1.5.1.2). Catalysed by pyrroline-5-carboxylate reductase: proC (ACQY1Y_13030).

Further reactions:
(S)-1-Pyrroline-5-carboxylate <=> L-Proline. L-Proline + NAD+ <=> (S)-1-Pyrroline-5-carboxylate + NADH + H+ (R01248, EC 1.5.1.2). Catalysed by pyrroline-5-carboxylate reductase: proC.
N-Methylhydantoin <=> N-Carbamoylsarcosine. ATP + N-Methylhydantoin + 2 H2O <=> ADP + Orthophosphate + N-Carbamoylsarcosine (R03187, EC 3.5.2.14). Catalysed by N-methylhydantoinase B: ACQY1Y_10440.
L-Glutamate 5-semialdehyde => L-Glutamate. L-Glutamate 5-semialdehyde + NAD+ + H2O <=> L-Glutamate + NADH + H+ (R00245, EC 1.2.1.88). Catalysed by RHH-type transcriptional regulator, proline utilization regulon repressor / proline dehydrogenase / delta 1-pyrroline-5-carboxylate dehydrogenase: pruA.
(S)-1-Pyrroline-5-carboxylate => L-Glutamate. (S)-1-Pyrroline-5-carboxylate + NAD+ + 2 H2O <=> L-Glutamate + NADH + H+ (R00707, EC 1.2.1.88). Catalysed by RHH-type transcriptional regulator, proline utilization regulon repressor / proline dehydrogenase / delta 1-pyrroline-5-carboxylate dehydrogenase: pruA.
L-1-Pyrroline-3-hydroxy-5-carboxylate => Hydroxyproline. Hydroxyproline + NAD+ <=> L-1-Pyrroline-3-hydroxy-5-carboxylate + NADH + H+ (R03291, EC 1.5.1.2). Catalysed by pyrroline-5-carboxylate reductase: proC.
L-1-Pyrroline-3-hydroxy-5-carboxylate => Hydroxyproline. Hydroxyproline + NADP+ <=> L-1-Pyrroline-3-hydroxy-5-carboxylate + NADPH + H+ (R03293, EC 1.5.1.2). Catalysed by pyrroline-5-carboxylate reductase: proC.
L-4-Hydroxyglutamate semialdehyde => L-erythro-4-Hydroxyglutamate. L-erythro-4-Hydroxyglutamate + NADH + H+ <=> L-4-Hydroxyglutamate semialdehyde + NAD+ + H2O (R05051, EC 1.2.1.88). Catalysed by RHH-type transcriptional regulator, proline utilization regulon repressor / proline dehydrogenase / delta 1-pyrroline-5-carboxylate dehydrogenase: pruA.
L-1-Pyrroline-3-hydroxy-5-carboxylate => L-erythro-4-Hydroxyglutamate. L-1-Pyrroline-3-hydroxy-5-carboxylate + NAD+ + 2 H2O <=> L-erythro-4-Hydroxyglutamate + NADH + H+ (R04444, EC 1.2.1.88). Catalysed by RHH-type transcriptional regulator, proline utilization regulon repressor / proline dehydrogenase / delta 1-pyrroline-5-carboxylate dehydrogenase: pruA.
L-1-Pyrroline-3-hydroxy-5-carboxylate => L-erythro-4-Hydroxyglutamate. L-1-Pyrroline-3-hydroxy-5-carboxylate + NADP+ + 2 H2O <=> L-erythro-4-Hydroxyglutamate + NADPH + H+ (R04445, EC 1.2.1.88). Catalysed by RHH-type transcriptional regulator, proline utilization regulon repressor / proline dehydrogenase / delta 1-pyrroline-5-carboxylate dehydrogenase: pruA.
Peptide => L-Proline. Peptide + H2O <=> L-Proline + Peptide (R00135, EC 3.4.11.5). Catalysed by proline iminopeptidase: pip (ACQY1Y_19690).

Modules complete in this genome:
Proline degradation, proline => glutamate (M00970)
